A KEGG organism pathway
Organism: Kitasatospora albolonga (Prokaryotes > Bacteria > Actinomycetota > Kitasatospora)
Genes are placed on KEGG's reference pathway by orthology. The organism may not use every step.

Reactions
* D-Glucose 1-phosphate => dTDP-glucose. dTTP + D-Glucose 1-phosphate <=> Diphosphate + dTDP-glucose (R02328, EC 2.7.7.24). Catalysed by glucose-1-phosphate thymidylyltransferase: B7C62_31180.
* dTDP-glucose => dTDP-4-oxo-6-deoxy-D-glucose. dTDP-glucose <=> dTDP-4-oxo-6-deoxy-D-glucose + H2O (R06513, EC 4.2.1.46). Catalysed by dTDP-glucose 4,6-dehydratase: B7C62_31185.

This pathway is Acarbose and validamycin biosynthesis - Kitasatospora albolonga.
KEGG pathway kab00525
Class: Metabolism > Biosynthesis of other secondary metabolites
